Protoporphyrin-IX biosynthesis in Corallincola holothuriorum

Class: Porphyrin-containing compound metabolism. Proteins placed by automatic annotation (unreviewed entries).

Sub-pathway: 5-aminolevulinate from L-glutamyl-tRNA(Glu)
Step 1 of 2: glutamyl-tRNA reductase (EC 1.2.1.70). Genes: hemA (DU002_13730, A0A368NDW5)
  (S)-4-amino-5-oxopentanoate + tRNA(Glu) + NADP(+) = L-glutamyl-tRNA(Glu) + NADPH + H(+) [RHEA:12344]
Step 2 of 2: glutamate-1-semialdehyde 2,1-aminomutase (EC 5.4.3.8). Genes: hemL (DU002_03860, A0A368NP25)
  (S)-4-amino-5-oxopentanoate = 5-aminolevulinate [RHEA:14265]

Sub-pathway: coproporphyrinogen-III from 5-aminolevulinate
Step 1 of 4: porphobilinogen synthase (EC 4.2.1.24). Genes: DU002_15675 (A0A368N4M8)
  2 5-aminolevulinate = porphobilinogen + 2 H2O + H(+) [RHEA:24064]
Step 2 of 4: hydroxymethylbilane synthase (EC 2.5.1.61). Genes: hemC (DU002_15750, A0A368N668)
  4 porphobilinogen + H2O = hydroxymethylbilane + 4 NH4(+) [RHEA:13185]
Step 3 of 4: uroporphyrinogen-III synthase (EC 4.2.1.75). Genes: DU002_15745 (A0A368N4N4)
  hydroxymethylbilane = uroporphyrinogen III + H2O [RHEA:18965]
Step 4 of 4: uroporphyrinogen decarboxylase (EC 4.1.1.37). Genes: hemE (DU002_18080, A0A368N0T8)
  uroporphyrinogen III + 4 H(+) = coproporphyrinogen III + 4 CO2 [RHEA:19865]

Sub-pathway: protoporphyrinogen-IX from coproporphyrinogen-III (AdoMet route)
Step 1 of 1: coproporphyrinogen dehydrogenase (EC 1.3.98.3). Genes: hemN (DU002_17300, A0A368N580)
  coproporphyrinogen III + 2 S-adenosyl-L-methionine = protoporphyrinogen IX + 2 5'-deoxyadenosine + 2 L-methionine + 2 CO2 [RHEA:15425]

Sub-pathway: protoporphyrinogen-IX from coproporphyrinogen-III (O2 route)
Step 1 of 1: coproporphyrinogen oxidase (EC 1.3.3.3). Genes: hemF (DU002_15050, A0A368N585)
  coproporphyrinogen III + O2 + 2 H(+) = protoporphyrinogen IX + 2 CO2 + 2 H2O [RHEA:18257]

Sub-pathway: protoporphyrin-IX from protoporphyrinogen-IX
Step 1 of 1: protoporphyrinogen IX dehydrogenase (quinone) (EC 1.3.5.3). Genes: hemG (DU002_15115, A0A368N7Z3)
  protoporphyrinogen IX + 3 a ubiquinone = protoporphyrin IX + 3 a ubiquinol [RHEA:63936]
  protoporphyrinogen IX + 3 a menaquinone = protoporphyrin IX + 3 a menaquinol [RHEA:27409]
  protoporphyrinogen IX + 3 a quinone = protoporphyrin IX + 3 a quinol [RHEA:65032]
